# Cell cycle organisation > cell cycle control > regulation > transcription factor (DEL)

Organism: Glycine max
Source: MapMan bin assignment (PLAZA 5.0)

Genes assigned to this bin (4):
LOC100776170, LOC100806151, LOC100795252, LOC100818090

Identifier: 13.1.2.3
Parent bin: Cell cycle organisation > cell cycle control > regulation
